MapMan bin: Solute transport > carrier-mediated transport > DMT superfamily > solute transporter (TPPT)
Species: Pisum sativum
Database: MapMan bin assignment (PLAZA 5.0)
Identifier: 24.2.1.7
Parent bin: Solute transport > carrier-mediated transport > DMT superfamily

Genes assigned to this bin (5):
Psat1g055000, Psat3g034520, Psat3g144880, Psat3g207440, Psat6g027880
